Chorismate biosynthesis in Rothia koreensis

Class: Metabolic intermediate biosynthesis. Proteins placed by automatic annotation (unreviewed entries).

Sub-pathway: chorismate from D-erythrose 4-phosphate and phosphoenolpyruvate
Step 1 of 7: 3-deoxy-7-phosphoheptulonate synthase (EC 2.5.1.54). Genes: GMA10_05285 (A0A7K1LHK1)
  D-erythrose 4-phosphate + phosphoenolpyruvate + H2O = 7-phospho-2-dehydro-3-deoxy-D-arabino-heptonate + phosphate [RHEA:14717]
Step 3 of 7: 3-dehydroquinate dehydratase (EC 4.2.1.10). Genes: aroQ (GMA10_00160, A0A7K1LEQ3)
  3-dehydroquinate = 3-dehydroshikimate + H2O [RHEA:21096]
Step 6 of 7: 3-phosphoshikimate 1-carboxyvinyltransferase (EC 2.5.1.19). Genes: aroA (GMA10_02190, A0A7K1LFT0)
  3-phosphoshikimate + phosphoenolpyruvate = 5-O-(1-carboxyvinyl)-3-phosphoshikimate + phosphate [RHEA:21256]
